# Glycine, serine and threonine metabolism - Zootermopsis nevadensis (dampwood termite)
KEGG pathway zne00260
Organism: Zootermopsis nevadensis (dampwood termite) (Eukaryotes > Animals > Insects > other Insecta)
The steps and any description are KEGG's general ones. This genome's genes are matched to them by orthology.
Class: Metabolism > Amino acid metabolism

[Serine biosynthesis, glycerate-3P => serine (module M00020, complete in this genome)]
Step 1: 3-Phospho-D-glycerate <=> 3-Phosphonooxypyruvate. 3-Phospho-D-glycerate + NAD+ <=> 3-Phosphonooxypyruvate + NADH + H+ (R01513, EC 1.1.1.95). Catalysed by D-3-phosphoglycerate dehydrogenase / 2-oxoglutarate reductase: 110831328.
Step 2: 3-Phosphonooxypyruvate <=> O-Phospho-L-serine. O-Phospho-L-serine + 2-Oxoglutarate <=> 3-Phosphonooxypyruvate + L-Glutamate (R04173, EC 2.6.1.52). Catalysed by phosphoserine aminotransferase: 110829917.
Step 3: O-Phospho-L-serine => L-Serine. O-Phospho-L-serine + H2O <=> L-Serine + Orthophosphate (R00582, EC 3.1.3.3). Catalysed by phosphoserine phosphatase: aay (110836127).

[Glycine cleavage system (module M00621, complete in this genome)]
Step 1: Glycine + Lipoylprotein <=> [Protein]-S8-aminomethyldihydrolipoyllysine + CO2 (R03425, EC 1.4.4.2). Catalysed by glycine cleavage system P protein (glycine dehydrogenase): 110828404.
Step 2: [Protein]-S8-aminomethyldihydrolipoyllysine + Tetrahydrofolate <=> Dihydrolipoylprotein + 5,10-Methylenetetrahydrofolate + Ammonia (R04125, EC 2.1.2.10). Catalysed by glycine cleavage system T protein (aminomethyltransferase): 110829520.
Step 3: Dihydrolipoylprotein => Lipoylprotein. Dihydrolipoylprotein + NAD+ <=> Lipoylprotein + NADH + H+ (R03815, EC 1.8.1.4). Catalysed by dihydrolipoyl dehydrogenase: 110832439.
Step 4: From the substrate of step 2: Glycine + Tetrahydrofolate => Ammonia + 5,10-Methylenetetrahydrofolate. Glycine + Tetrahydrofolate + NAD+ <=> 5,10-Methylenetetrahydrofolate + Ammonia + CO2 + NADH + H+ (R01221, EC 1.4.1.27). Catalysed by glycine cleavage system P protein (glycine dehydrogenase): 110828404; dihydrolipoyl dehydrogenase: 110832439; glycine cleavage system T protein (aminomethyltransferase): 110829520; glycine cleavage system H protein: ppl (110828479).

[Cysteine biosynthesis, homocysteine + serine => cysteine (module M00338, complete in this genome)]
Step 1: L-Serine + L-Homocysteine => L-Cystathionine. L-Serine + L-Homocysteine <=> L-Cystathionine + H2O (R01290, EC 4.2.1.22). Catalysed by cystathionine beta-synthase: Cbs (110839840).
Step 2: L-Cystathionine <=> L-Cysteine. L-Cystathionine + H2O <=> L-Cysteine + Ammonia + 2-Oxobutanoate (R01001, EC 4.4.1.1). Catalysed by cystathionine gamma-lyase: Cth (110832522), 110836660.

[Further reactions]
* Glycine <=> L-Serine. 5,10-Methylenetetrahydrofolate + Glycine + H2O <=> Tetrahydrofolate + L-Serine (R00945, EC 2.1.2.1). Catalysed by glycine hydroxymethyltransferase: 110836563, Shmt (110827287).
* L-Serine => Pyruvate. L-Serine <=> Pyruvate + Ammonia (R00220, EC 4.3.1.17, 4.3.1.19). Catalysed by threonine dehydratase: Srr (110832432); L-serine/L-threonine ammonia-lyase: 110828715.
* Sarcosine => Glycine. Sarcosine + Tetrahydrofolate + Electron-transferring flavoprotein <=> Glycine + 5,10-Methylenetetrahydrofolate + Reduced electron-transferring flavoprotein (R00611, EC 1.5.8.3). Catalysed by sarcosine dehydrogenase: 110831180, 110831181.
* Betaine aldehyde => Betaine. Betaine aldehyde + NAD+ + H2O <=> Betaine + NADH + 2 H+ (R02565, EC 1.2.1.8). Catalysed by aldehyde dehydrogenase family 7 member A1: Aldh7A1 (110841255).
* Betaine aldehyde => Betaine. Betaine aldehyde + NADP+ + H2O <=> Betaine + NADPH + 2 H+ (R02566, EC 1.2.1.8). Catalysed by aldehyde dehydrogenase family 7 member A1: Aldh7A1.
* L-Threonine <=> Glycine. L-Threonine <=> Glycine + Acetaldehyde (R00751, EC 4.1.2.48). Catalysed by threonine aldolase: 110839110.
* Glycine => Glyoxylate. Glycine + H2O + Oxygen <=> Glyoxylate + Ammonia + Hydrogen peroxide (R00366, EC 1.4.3.3). Catalysed by D-amino-acid oxidase: Daao2 (110829339).
* Glycine <=> Sarcosine. S-Adenosyl-L-methionine + Glycine <=> S-Adenosyl-L-homocysteine + Sarcosine (R00367, EC 2.1.1.20). Catalysed by glycine N-methyltransferase: Gnmt (110837685).
* Glycine <=> L-2-Amino-3-oxobutanoic acid. Acetyl-CoA + Glycine <=> CoA + L-2-Amino-3-oxobutanoic acid (R00371, EC 2.3.1.29). Catalysed by glycine C-acetyltransferase: Gcat (110835509).
* Aminoacetone => Methylglyoxal. Aminoacetone + H2O + Oxygen <=> Methylglyoxal + Ammonia + Hydrogen peroxide (R02529, EC 1.4.3.4). Catalysed by monoamine oxidase: 110831984, shps (110838961).
* Glycine <=> Glyoxylate. Glycine + 2-Oxoglutarate <=> Glyoxylate + L-Glutamate (R00372, EC 2.6.1.44). Catalysed by alanine-glyoxylate transaminase / (R)-3-amino-2-methylpropionate-pyruvate transaminase: 110828279.
* Glycine => 5-Aminolevulinate. Succinyl-CoA + Glycine <=> 5-Aminolevulinate + CoA + CO2 (R00830, EC 2.3.1.37). Catalysed by 5-aminolevulinate synthase: Alas (110839496).
* Glycine <=> L-Allothreonine. L-Allothreonine <=> Glycine + Acetaldehyde (R06171, EC 4.1.2.48). Catalysed by threonine aldolase: 110839110.
* L-Threonine => 2-Oxobutanoate. L-Threonine <=> 2-Oxobutanoate + Ammonia (R00996, EC 4.3.1.19). Catalysed by threonine dehydratase: Srr; L-serine/L-threonine ammonia-lyase: 110828715.
* L-Threonine => L-2-Amino-3-oxobutanoic acid. L-Threonine + NAD+ <=> L-2-Amino-3-oxobutanoic acid + NADH + H+ (R01465, EC 1.1.1.103). Catalysed by threonine 3-dehydrogenase: Tdh (110826591).
* L-Serine => L-Cysteine. L-Serine + Hydrogen sulfide <=> L-Cysteine + H2O (R00891, EC 4.2.1.22). Catalysed by cystathionine beta-synthase: Cbs.
* D-Glycerate => 2-Phospho-D-glycerate. D-Glycerate + ATP <=> 2-Phospho-D-glycerate + ADP (R08572, EC 2.7.1.165). Catalysed by glycerate 2-kinase: 110836503.
* 2-Phospho-D-glycerate <=> 3-Phospho-D-glycerate (R01518, EC 5.4.2.11). Catalysed by 2,3-bisphosphoglycerate-dependent phosphoglycerate mutase: Pglym78 (110829005), 110830409.

[Modules complete in this genome]
* Serine biosynthesis, glycerate-3P => serine (M00020)
* Cysteine biosynthesis, homocysteine + serine => cysteine (M00338)
* Glycine cleavage system (M00621)
